# Multi-process regulation > 14-3-3 regulatory system > 14-3-3 phosphoprotein-binding protein (GRF)

Organism: Chenopodium quinoa
Source: MapMan bin assignment (MapMan store resource 546)

Genes assigned to this bin (25):
aur62002903-ra, aur62007928-ra, aur62027179-ra, aur62031204-ra, aur62027857-ra, aur62019015-ra, aur62008976-ra, aur62039015-ra, aur62027673-ra, aur62015800-ra, aur62031200-ra, aur62027213-ra, aur62038936-ra, aur62027802-ra, aur62020415-ra, aur62014529-ra, aur62003113-ra, aur62020644-ra, aur62027675-ra, aur62027674-ra, aur62035262-ra, aur62003256-ra, aur62003286-ra, aur62044490-ra, aur62018956-ra

Identifier: 27.4.1
Parent bin: Multi-process regulation > 14-3-3 regulatory system
